# Phytohormone action > jasmonic acid > biosynthesis

Organism: Lactuca sativa
Source: MapMan bin assignment (PLAZA 5.0)

Phytohormone action > jasmonic acid > biosynthesis > phospholipase A (DAD1) (2):
Lsat_1_v5_gn_4_39640 Lsat_1_v5_gn_7_12001

Phytohormone action > jasmonic acid > biosynthesis > 13-lipoxygenase (LOX) (13):
Lsat_1_v5_gn_1_66961, Lsat_1_v5_gn_6_50720, Lsat_1_v5_gn_1_53540, Lsat_1_v5_gn_1_38321, Lsat_1_v5_gn_1_66921, Lsat_1_v5_gn_6_50680, Lsat_1_v5_gn_1_53600, Lsat_1_v5_gn_3_29601, Lsat_1_v5_gn_6_50520, Lsat_1_v5_gn_6_49680, Lsat_1_v5_gn_6_49560, Lsat_1_v5_gn_4_93560, Lsat_1_v5_gn_6_49500

Phytohormone action > jasmonic acid > biosynthesis > allene oxidase synthase (AOS) (7):
- Lsat_1_v5_gn_7_88460
- Lsat_1_v5_gn_4_122741
- Lsat_1_v5_gn_5_117301
- Lsat_1_v5_gn_3_26481
- Lsat_1_v5_gn_1_19560
- Lsat_1_v5_gn_5_117261
- Lsat_1_v5_gn_4_122621

Phytohormone action > jasmonic acid > biosynthesis > allene oxidase cyclase (AOC) (1):
Lsat_1_v5_gn_4_153121

Phytohormone action > jasmonic acid > biosynthesis > oxophytodienoate export protein (JASSY) (1):
- Lsat_1_v5_gn_4_5501

Phytohormone action > jasmonic acid > biosynthesis > oxophytodienoate reductase (OPR3) (1):
Lsat_1_v5_gn_5_141041

Phytohormone action > jasmonic acid > biosynthesis > OPC-8:CoA synthetase (ACS) (1):
Lsat_1_v5_gn_8_28060

Phytohormone action > jasmonic acid > biosynthesis > OPC-8:CoA oxidase (ACX1) (1):
- Lsat_1_v5_gn_6_18061

Phytohormone action > jasmonic acid > biosynthesis > acyl-CoA thioesterase (ACH) (2):
Lsat_1_v5_gn_7_4420, Lsat_1_v5_gn_7_4460

Identifier: 11.7.1
Parent bin: Phytohormone action > jasmonic acid
Child terms with annotated genes: Phytohormone action > jasmonic acid > biosynthesis > phospholipase A (DAD1) (2); Phytohormone action > jasmonic acid > biosynthesis > 13-lipoxygenase (LOX) (13); Phytohormone action > jasmonic acid > biosynthesis > allene oxidase synthase (AOS) (7); Phytohormone action > jasmonic acid > biosynthesis > allene oxidase cyclase (AOC) (1); Phytohormone action > jasmonic acid > biosynthesis > oxophytodienoate export protein (JASSY) (1); Phytohormone action > jasmonic acid > biosynthesis > oxophytodienoate reductase (OPR3) (1); Phytohormone action > jasmonic acid > biosynthesis > OPC-8:CoA synthetase (ACS) (1); Phytohormone action > jasmonic acid > biosynthesis > OPC-8:CoA oxidase (ACX1) (1); Phytohormone action > jasmonic acid > biosynthesis > acyl-CoA thioesterase (ACH) (2)
